Pathway: Vitamin B6 metabolism - Candidatus Moanibacter tarae
KEGG pathway mtar00750
Organism: Candidatus Moanibacter tarae (Prokaryotes > Bacteria > Verrucomicrobiota > Moanibacter)
Projected from a reference pathway through KEGG orthologs, so not all of it need apply to this organism.
Class: Metabolism > Metabolism of cofactors and vitamins

Pyridoxal phosphate biosynthesis, erythrose-4P => pyridoxal-P (module M00124, partly present)
1) D-Erythrose 4-phosphate <=> 4-Phospho-D-erythronate. Reaction R01825. No gene is listed for this step.
2) 4-Phospho-D-erythronate <=> 2-Oxo-3-hydroxy-4-phosphobutanoate. Reaction R04210. No gene is listed for this step.
3) 2-Oxo-3-hydroxy-4-phosphobutanoate <=> O-Phospho-4-hydroxy-L-threonine. O-Phospho-4-hydroxy-L-threonine + 2-Oxoglutarate <=> 2-Oxo-3-hydroxy-4-phosphobutanoate + L-Glutamate (R05085, EC 2.6.1.52). Catalysed by phosphoserine aminotransferase: serC_2 (DF168_02204).
4) O-Phospho-4-hydroxy-L-threonine => 2-Amino-3-oxo-4-phosphonooxybutyrate. O-Phospho-4-hydroxy-L-threonine + NAD+ <=> 2-Amino-3-oxo-4-phosphonooxybutyrate + NADH + H+ (R05681, EC 1.1.1.262). Catalysed by 4-hydroxythreonine-4-phosphate dehydrogenase: pdxA (DF168_00063).
5) 2-Amino-3-oxo-4-phosphonooxybutyrate => 3-Amino-2-oxopropyl phosphate. 2-Amino-3-oxo-4-phosphonooxybutyrate <=> 3-Amino-2-oxopropyl phosphate + CO2 (R07406, EC 1.1.1.262). Catalysed by 4-hydroxythreonine-4-phosphate dehydrogenase: pdxA.
6) 3-Amino-2-oxopropyl phosphate => Pyridoxine phosphate. 3-Amino-2-oxopropyl phosphate + 1-Deoxy-D-xylulose 5-phosphate <=> Pyridoxine phosphate + Orthophosphate + 2 H2O (R05838, EC 2.6.99.2). Catalysed by pyridoxine 5-phosphate synthase: pdxJ (DF168_02139).
7) Pyridoxine phosphate => Pyridoxal phosphate. Pyridoxine phosphate + Oxygen <=> Hydrogen peroxide + Pyridoxal phosphate (R00278, EC 1.4.3.5). Catalysed by pyridoxamine 5'-phosphate oxidase: pdxH (DF168_02057).

Further reactions
- O-Phospho-4-hydroxy-L-threonine => 4-Hydroxy-L-threonine. O-Phospho-4-hydroxy-L-threonine + H2O <=> 4-Hydroxy-L-threonine + Orthophosphate (R05086, EC 4.2.3.1). Catalysed by threonine synthase: thrC_1 (DF168_00280), thrC_2 (DF168_00822).
- Pyridoxine <=> Pyridoxal. Pyridoxine + Oxygen <=> Pyridoxal + Hydrogen peroxide (R01711, EC 1.4.3.5). Catalysed by pyridoxamine 5'-phosphate oxidase: pdxH.
- Pyridoxamine phosphate => Pyridoxal phosphate. Pyridoxamine phosphate + H2O + Oxygen <=> Pyridoxal phosphate + Ammonia + Hydrogen peroxide (R00277, EC 1.4.3.5). Catalysed by pyridoxamine 5'-phosphate oxidase: pdxH.
- Pyridoxamine <=> Pyridoxal. Pyridoxamine + H2O + Oxygen <=> Pyridoxal + Ammonia + Hydrogen peroxide (R01710, EC 1.4.3.5). Catalysed by pyridoxamine 5'-phosphate oxidase: pdxH.
